Vesicle trafficking > endocytic trafficking > clathrin-independent machinery
Helianthus annuus, MapMan bin assignment (PLAZA 5.0)

Identifier: 22.4.5
Parent bin: Vesicle trafficking > endocytic trafficking
Child terms with annotated genes: Vesicle trafficking > endocytic trafficking > clathrin-independent machinery > adapter protein (Flotillin) (5)

Vesicle trafficking > endocytic trafficking > clathrin-independent machinery > adapter protein (Flotillin) (5):
- HanXRQChr13g0403141
- HanXRQChr13g0403151
- HanXRQChr13g0403161
- HanXRQChr13g0403171
- HanXRQChr13g0403181
